1,4-dihydroxy-2-naphthoate biosynthesis in Rodentibacter mrazii

Class: Quinol/quinone metabolism. Proteins placed by automatic annotation (unreviewed entries).

Sub-pathway: 1,4-dihydroxy-2-naphthoate from chorismate
Step 1 of 7: isochorismate synthase (EC 5.4.4.2). Genes: menF (BKK47_09245, A0A1V3ID93)
  chorismate = isochorismate [RHEA:18985]
Step 2 of 7: 2-succinyl-5-enolpyruvyl-6-hydroxy-3-cyclohexene-1-carboxylic-acid synthase (EC 2.2.1.9). Genes: menD (BKK47_09240, A0A1V3IE98)
  isochorismate + 2-oxoglutarate + H(+) = 5-enolpyruvoyl-6-hydroxy-2-succinyl-cyclohex-3-ene-1-carboxylate + CO2 [RHEA:25593]
Step 3 of 7: 2-succinyl-6-hydroxy-2,4-cyclohexadiene-1-carboxylate synthase (EC 4.2.99.20). Genes: menH (BKK47_09235, A0A1V3IDH0)
  5-enolpyruvoyl-6-hydroxy-2-succinyl-cyclohex-3-ene-1-carboxylate = (1R,6R)-6-hydroxy-2-succinyl-cyclohexa-2,4-diene-1-carboxylate + pyruvate [RHEA:25597]
Step 4 of 7: o-succinylbenzoate synthase (EC 4.2.1.113). Genes: menC (BKK47_05555, A0A1V3IG81)
  (1R,6R)-6-hydroxy-2-succinyl-cyclohexa-2,4-diene-1-carboxylate = 2-succinylbenzoate + H2O [RHEA:10196]
Step 6 of 7: 1,4-dihydroxy-2-naphthoyl-CoA synthase (EC 4.1.3.36). Genes: menB (BKK47_05550, A0A1V3IG17)
  2-succinylbenzoyl-CoA + H(+) = 1,4-dihydroxy-2-naphthoyl-CoA + H2O [RHEA:26562]
